L-cysteine biosynthesis in Actinocrispum wychmicini

Class: Amino-acid biosynthesis. Proteins placed by automatic annotation (unreviewed entries).

Sub-pathway: L-cysteine from L-homocysteine and L-serine
Step 1 of 2: cystathionine beta-synthase (EC 4.2.1.22). Genes: EV192_105559 (A0A4R2JP32)
  L-homocysteine + L-serine = L,L-cystathionine + H2O [RHEA:10112]
